D-Glutamine and D-glutamate metabolism in Babesia bovis T2Bo
Subsystem of Path2Models BMID000000140622, a genome-scale metabolic model of Babesia bovis T2Bo. It holds 2 reactions and 3 genes.
The model assigns no subsystems; reactions are grouped by the KEGG pathway of their KEGG reaction, so a group may be only a fragment of its pathway. Arrows are two-way because the pipeline did not curate directions.

1. L-glutamate:NAD+ oxidoreductase (deaminating) (MNXR32818_i), EC 1.4.1.2, 1.4.1.3, 1.4.1.4
   H2O + NAD(+) + L-glutamate <=> H(+) + NADH(2-) + NH4(+) + 2-oxoglutarate  (intracellular)
   Genes: BBOV_III009680 or BBOV_IV010390 or BBOV_III010960
   KEGG R00243

2. L-Glutamate:NADP+ oxidoreductase (deaminating) (MNXR33333_i), EC 1.4.1.13, 1.4.1.2, 1.4.1.3, 1.4.1.4
   H2O + NADP(+) + L-glutamate <=> H(+) + NH4(+) + 2-oxoglutarate + NADPH  (intracellular)
   Genes: BBOV_IV010390 or BBOV_III009680 or BBOV_III010960
   KEGG R00248

Genes: BBOV_III009680, BBOV_IV010390, BBOV_III010960